Fatty acid metabolism in Pomatostomus ruficeps

Class: Lipid metabolism. Proteins placed by automatic annotation (unreviewed entries).

Member: palmitoyl-CoA hydrolase (EC 3.1.2.2). Genes: Acot11 (POSRUF_R01870, A0A7L2TZ19)
  hexadecanoyl-CoA + H2O = hexadecanoate + CoA + H(+) [RHEA:16645]
  tetradecanoyl-CoA + H2O = tetradecanoate + CoA + H(+) [RHEA:40119]
  dodecanoyl-CoA + H2O = dodecanoate + CoA + H(+) [RHEA:30135]
  butanoyl-CoA + H2O = butanoate + CoA + H(+) [RHEA:40111]
Other members. Genes: Tmem189 (POSRUF_R02447, A0A7L2T9I2)
